Organism: Panicum hallii
Source: MapMan bin assignment (PLAZA 5.0)

Genes assigned to this bin (2):
- Pahal.2G055000
- Pahal.4G299500

MapMan bin: Cytoskeleton organisation > microtubular network > microtubule Tubulin heterodimer formation > Augmin gamma-Tubulin Ring Complex recruiting complex > component AUG3
Identifier: 20.1.2.2.3
Parent bin: Cytoskeleton organisation > microtubular network > microtubule Tubulin heterodimer formation > Augmin gamma-Tubulin Ring Complex recruiting complex
